A KEGG organism pathway
Organism: Catalinimonas niigatensis (Prokaryotes > Bacteria > Bacteroidota > Catalinimonas)
Derived from the reference map by orthology, which does not show that the pathway is active here.
Only part of this genome's gene assignments is listed here.

Interactions and regulation (reference wiring, genes placed by orthology):
* bla inhibits beta-Lactam antibiotics.
* beta-Lactam antibiotics inhibits PZB72_10670 [mrcA]/PZB72_23255 [mrcA], mrdA and PZB72_06395 [acrA].
* beta-Lactam antibiotics activates PZB72_19615 [blaR1].

Genes:
* PZB72_19615: M56 family metallopeptidase [K02172]
* PZB72_06395: efflux RND transporter periplasmic adaptor subunit [K03585]
* PZB72_10670: transglycosylase domain-containing protein [K05366; EC 2.4.99.28, 3.4.16.4]
* PZB72_23255: transglycosylase domain-containing protein [K05366; EC 2.4.99.28, 3.4.16.4]
* mrdA (PZB72_13265): penicillin-binding protein 2 [K05515; EC 3.4.16.4]
* bla (PZB72_21655): metallo-beta-lactamase class B [K17837; EC 3.5.2.6]

This pathway is beta-Lactam resistance - Catalinimonas niigatensis.
KEGG pathway cnq01501
Class: Human Diseases > Drug resistance: antimicrobial
